Organism: Neisseria dentiae. Proteins placed by automatic annotation (unreviewed entries).

Sub-pathway: (S)-dihydroorotate from bicarbonate
Step 1 of 3: carbamoyl-phosphate synthase (glutamine-hydrolyzing) (EC 6.3.5.5); glutaminase (EC 3.5.1.2). Genes: carA (BWD09_12290, A0A1X3D2A2)
  hydrogencarbonate + L-glutamine + 2 ATP + H2O = carbamoyl phosphate + L-glutamate + 2 ADP + phosphate + 2 H(+) [RHEA:18633]
  L-glutamine + H2O = L-glutamate + NH4(+) [RHEA:15889]
Step 1 of 3: carbamoyl-phosphate synthase (glutamine-hydrolyzing) (EC 6.3.5.5); carbamoyl-phosphate synthase (ammonia) (EC 6.3.4.16). Genes: carB (BWD09_11995, A0A1X3D2G1)
  hydrogencarbonate + L-glutamine + 2 ATP + H2O = carbamoyl phosphate + L-glutamate + 2 ADP + phosphate + 2 H(+) [RHEA:18633]
  hydrogencarbonate + NH4(+) + 2 ATP = carbamoyl phosphate + 2 ADP + phosphate + 2 H(+) [RHEA:18029]
Step 2 of 3: aspartate carbamoyltransferase (EC 2.1.3.2). Genes: pyrB (BWD09_03410, A0A1X3DE76)
  carbamoyl phosphate + L-aspartate = N-carbamoyl-L-aspartate + phosphate + H(+) [RHEA:20013]
Step 3 of 3: dihydroorotase (EC 3.5.2.3). Genes: pyrC (BWD09_00320, A0A1X3DFM2)
  (S)-dihydroorotate + H2O = N-carbamoyl-L-aspartate + H(+) [RHEA:24296]

Sub-pathway: orotate from (S)-dihydroorotate (quinone route)
Step 1 of 1: dihydroorotate dehydrogenase (quinone) (EC 1.3.5.2). Genes: pyrD (BWD09_11595, A0A1X3D2P7)
  (S)-dihydroorotate + a quinone = orotate + a quinol [RHEA:30187]

Sub-pathway: UMP from orotate
Step 1 of 2: orotate phosphoribosyltransferase (EC 2.4.2.10). Genes: pyrE (BWD09_08280, A0A1X3D7X2)
  orotidine 5'-phosphate + diphosphate = orotate + 5-phospho-alpha-D-ribose 1-diphosphate [RHEA:10380]
Step 2 of 2: orotidine-5'-phosphate decarboxylase (EC 4.1.1.23). Genes: pyrF (BWD09_01855, A0A1X3DF33)
  orotidine 5'-phosphate + H(+) = UMP + CO2 [RHEA:11596]

Not placed at a step:
Other members. Genes: BWD09_05085 (A0A1X3DD54)

Pathway: UMP biosynthesis via de novo pathway (pyrimidine metabolism) in Neisseria dentiae.
